Naphthalene degradation - Microbacterium binotii
KEGG pathway mbin00626
Organism: Microbacterium binotii (Prokaryotes > Bacteria > Actinomycetota > Microbacterium)
Derived from the reference map by orthology, which does not show that the pathway is active here.
Only part of this genome's gene assignments is listed here.
Class: Metabolism > Xenobiotics biodegradation and metabolism

Reactions
* 1-Hydroxymethylnaphthalene => 1-Naphthaldehyde. 1-Hydroxymethylnaphthalene + NAD+ <=> 1-Naphthaldehyde + NADH + H+ (R06917, EC 1.1.1.1). Catalysed by acetaldehyde dehydrogenase / alcohol dehydrogenase: adhE (LXM64_07180).
* (2-Naphthyl)methanol => 2-Naphthaldehyde. (2-Naphthyl)methanol + NAD+ <=> 2-Naphthaldehyde + NADH + H+ (R06927, EC 1.1.1.1). Catalysed by acetaldehyde dehydrogenase / alcohol dehydrogenase: adhE.
